Organism: Hymenobacter setariae. Proteins placed by automatic annotation (unreviewed entries).

Sub-pathway: 5-aminolevulinate from L-glutamyl-tRNA(Glu)
Step 1 of 2: glutamyl-tRNA reductase (EC 1.2.1.70). Genes: hemA (FNT36_08340, A0A558BY68)
  (S)-4-amino-5-oxopentanoate + tRNA(Glu) + NADP(+) = L-glutamyl-tRNA(Glu) + NADPH + H(+) [RHEA:12344]
Step 2 of 2: glutamate-1-semialdehyde 2,1-aminomutase (EC 5.4.3.8). Genes: hemL (FNT36_02970, A0A558C2Q6)
  (S)-4-amino-5-oxopentanoate = 5-aminolevulinate [RHEA:14265]

Sub-pathway: coproporphyrinogen-III from 5-aminolevulinate
Step 1 of 4: porphobilinogen synthase (EC 4.2.1.24). Genes: hemB (FNT36_11780, A0A558BW72)
  2 5-aminolevulinate = porphobilinogen + 2 H2O + H(+) [RHEA:24064]
Step 4 of 4: uroporphyrinogen decarboxylase (EC 4.1.1.37). Genes: hemE (FNT36_06315, A0A558C4I0)
  uroporphyrinogen III + 4 H(+) = coproporphyrinogen III + 4 CO2 [RHEA:19865]

Pathway: protoporphyrin-IX biosynthesis (porphyrin-containing compound metabolism) in Hymenobacter setariae.
